Glutathione metabolism in Flagellimonas allohymeniacidonis

Class: Sulfur metabolism. Proteins placed by automatic annotation (unreviewed entries).

Member: glutathione gamma-glutamate hydrolase (EC 3.4.19.13); gamma-glutamyltransferase (EC 2.3.2.2). Genes: ggt (EW142_11735, A0A4Q8QCE5)
  glutathione + H2O = L-cysteinylglycine + L-glutamate [RHEA:28807]
  an N-terminal (5-L-glutamyl)-[peptide] + an alpha-amino acid = 5-L-glutamyl amino acid + an N-terminal L-alpha-aminoacyl-[peptide] [RHEA:23904]
  an S-substituted glutathione + H2O = an S-substituted L-cysteinylglycine + L-glutamate [RHEA:59468]
Member: glutathione gamma-glutamate hydrolase (EC 3.4.19.13); gamma-glutamyltransferase (EC 2.3.2.2). Genes: ggt (EW142_03700, A0A4Q8QEH8)
  an S-substituted glutathione + H2O = an S-substituted L-cysteinylglycine + L-glutamate [RHEA:59468]
  glutathione + H2O = L-cysteinylglycine + L-glutamate [RHEA:28807]
  an N-terminal (5-L-glutamyl)-[peptide] + an alpha-amino acid = 5-L-glutamyl amino acid + an N-terminal L-alpha-aminoacyl-[peptide] [RHEA:23904]
